Organism: Thermodesulfatator autotrophicus. Proteins placed by automatic annotation (unreviewed entries).

Member: fructose-bisphosphatase (EC 3.1.3.11); fructose-bisphosphate aldolase (EC 4.1.2.13). Genes: fbp (TH606_00485, A0A177EAR6)
  beta-D-fructose 1,6-bisphosphate + H2O = beta-D-fructose 6-phosphate + phosphate [RHEA:11064]
  beta-D-fructose 1,6-bisphosphate = D-glyceraldehyde 3-phosphate + dihydroxyacetone phosphate [RHEA:14729]
Member: pyruvate, water dikinase (EC 2.7.9.2). Genes: TH606_06740 (A0A177E6B2)
  pyruvate + ATP + H2O = phosphoenolpyruvate + AMP + phosphate + 2 H(+) [RHEA:11364]
Member: triose-phosphate isomerase (EC 5.3.1.1). Genes: tpiA (TH606_08725, A0A177E6Q1)
  D-glyceraldehyde 3-phosphate = dihydroxyacetone phosphate [RHEA:18585]

Pathway: gluconeogenesis (carbohydrate biosynthesis) in Thermodesulfatator autotrophicus.
